Succinyl-CoA degradation in Leishmania infantum

Class: Ketone metabolism. Proteins placed by automatic annotation (unreviewed entries).

Sub-pathway: acetoacetyl-CoA from succinyl-CoA
Step 1 of 1: 3-oxoacid CoA-transferase (EC 2.8.3.5). Genes: LINJ_30_1910 (A4I5L8), LINJ_30_1920 (A4I5L9), LINJ_33_2470 (E9AHQ2)
  a 3-oxo acid + succinyl-CoA = a 3-oxoacyl-CoA + succinate [RHEA:24564]
